One carbon pool by folate - Shouchella clausii
KEGG pathway bcl00670
Organism: Shouchella clausii (Prokaryotes > Bacteria > Bacilli > Shouchella)
Projected from a reference pathway through KEGG orthologs, so not all of it need apply to this organism.
Class: Metabolism > Metabolism of cofactors and vitamins

## Betaine biosynthesis, choline => betaine (module M00555, complete in this genome)
(1) Choline => Betaine aldehyde. Choline + NAD+ <=> Betaine aldehyde + NADH + H+ (R08557, EC 1.1.1.1). Catalysed by choline dehydrogenase: gbsB (ABC0979). Alternatively: Choline + NADP+ <=> Betaine aldehyde + NADPH + H+ (R08558, EC 1.1.1.1). Catalysed by choline dehydrogenase: gbsB.
(2) Betaine aldehyde => Betaine. Betaine aldehyde + NAD+ + H2O <=> Betaine + NADH + 2 H+ (R02565, EC 1.2.1.8). Catalysed by betaine-aldehyde dehydrogenase: gbsA (ABC0980). Alternatively: Betaine aldehyde + NADP+ + H2O <=> Betaine + NADPH + 2 H+ (R02566, EC 1.2.1.8). Catalysed by betaine-aldehyde dehydrogenase: gbsA.

## C1-unit interconversion, prokaryotes (module M00140, partly present)
(1) Tetrahydrofolate <=> 5,10-Methylenetetrahydrofolate. 5,10-Methylenetetrahydrofolate + Glycine + H2O <=> Tetrahydrofolate + L-Serine (R00945, EC 2.1.2.1). Catalysed by glycine hydroxymethyltransferase: glyA (ABC3863).
(2) 5,10-Methylenetetrahydrofolate <=> 5,10-Methenyltetrahydrofolate. 5,10-Methylenetetrahydrofolate + NADP+ <=> 5,10-Methenyltetrahydrofolate + NADPH (R01220, EC 1.5.1.5). Catalysed by methylenetetrahydrofolate dehydrogenase (NADP+) / methenyltetrahydrofolate cyclohydrolase: folD (ABC3388).
(3) 5,10-Methenyltetrahydrofolate <=> 10-Formyltetrahydrofolate. 5,10-Methenyltetrahydrofolate + H2O <=> 10-Formyltetrahydrofolate + H+ (R01655, EC 3.5.4.9). Catalysed by methylenetetrahydrofolate dehydrogenase (NADP+) / methenyltetrahydrofolate cyclohydrolase: folD.
(4) 10-Formyltetrahydrofolate <=> Tetrahydrofolate. Reaction R00943. No gene is listed for this step.

## Further reactions
  L-Cystathionine => L-Cysteine. L-Cystathionine + H2O <=> L-Cysteine + Ammonia + 2-Oxobutanoate (R01001, EC 4.4.1.1). Catalysed by cystathionine gamma-lyase / homocysteine desulfhydrase: ABC1945.
  L-Methionine => S-Adenosyl-L-methionine. Orthophosphate + Diphosphate + S-Adenosyl-L-methionine <=> ATP + L-Methionine + H2O (R00177, EC 2.5.1.6). Catalysed by S-adenosylmethionine synthetase: metK (ABC2878).
  5-Methyltetrahydrofolate <=> Tetrahydrofolate. 5-Methyltetrahydrofolate + L-Homocysteine <=> Tetrahydrofolate + L-Methionine (R00946, EC 2.1.1.13). Catalysed by 5-methyltetrahydrofolate--homocysteine methyltransferase: ABC1869; methionine synthase / methylenetetrahydrofolate reductase (NADH): ABC1868.
  Tetrahydrofolate <=> 5,10-Methylenetetrahydrofolate. [Protein]-S8-aminomethyldihydrolipoyllysine + Tetrahydrofolate <=> Dihydrolipoylprotein + 5,10-Methylenetetrahydrofolate + Ammonia (R04125, EC 2.1.2.10). Catalysed by glycine cleavage system T protein (aminomethyltransferase): gcvT (ABC2495).
  5,10-Methylenetetrahydrofolate <=> Dihydrofolate. dUMP + 5,10-Methylenetetrahydrofolate <=> Dihydrofolate + dTMP (R02101, EC 2.1.1.45). Catalysed by thymidylate synthase: thyB (ABC2955).
  Dihydrofolate <=> Tetrahydrofolate. Tetrahydrofolate + NAD+ <=> Dihydrofolate + NADH + H+ (R00936, EC 1.5.1.3). Catalysed by dihydrofolate reductase: dfrA (ABC2954).
  Dihydrofolate <=> Tetrahydrofolate. Tetrahydrofolate + NADP+ <=> Dihydrofolate + NADPH + H+ (R00939, EC 1.5.1.3). Catalysed by dihydrofolate reductase: dfrA.
  5,10-Methylenetetrahydrofolate => 5-Methyltetrahydrofolate. 5-Methyltetrahydrofolate + NAD+ <=> 5,10-Methylenetetrahydrofolate + NADH + H+ (R07168, EC 1.5.1.54). Catalysed by methionine synthase / methylenetetrahydrofolate reductase (NADH): ABC1868.
  5,10-Methenyltetrahydrofolate => Folinic acid. Folinic acid <=> 5,10-Methenyltetrahydrofolate + H2O (R02300, EC 2.1.2.10). Catalysed by glycine cleavage system T protein (aminomethyltransferase): gcvT.
  Folinic acid => 5,10-Methenyltetrahydrofolate. ATP + Folinic acid + H+ <=> ADP + Orthophosphate + 5,10-Methenyltetrahydrofolate (R02301, EC 6.3.3.2). Catalysed by 5-formyltetrahydrofolate cyclo-ligase: ABC1722.
  5,10-Methenyltetrahydrofolate => Tetrahydrofolate. 5'-Phosphoribosylglycinamide + 5,10-Methenyltetrahydrofolate + H2O <=> 5'-Phosphoribosyl-N-formylglycinamide + Tetrahydrofolate (R04326, EC 2.1.2.2). Catalysed by phosphoribosylglycinamide formyltransferase 1: purN (ABC1033).
  10-Formyltetrahydrofolate => Tetrahydrofolate. 10-Formyltetrahydrofolate + H2O <=> Formate + Tetrahydrofolate (R00944, EC 3.5.1.10). Catalysed by formyltetrahydrofolate deformylase: purU (ABC2781).
  10-Formyltetrahydrofolate <=> Tetrahydrofolate. 10-Formyltetrahydrofolate + 5'-Phosphoribosylglycinamide <=> Tetrahydrofolate + 5'-Phosphoribosyl-N-formylglycinamide (R04325, EC 2.1.2.2). Catalysed by phosphoribosylglycinamide formyltransferase 1: purN.
  10-Formyltetrahydrofolate <=> Tetrahydrofolate. 10-Formyltetrahydrofolate + 1-(5'-Phosphoribosyl)-5-amino-4-imidazolecarboxamide <=> Tetrahydrofolate + 1-(5'-Phosphoribosyl)-5-formamido-4-imidazolecarboxamide (R04560, EC 2.1.2.3). Catalysed by phosphoribosylaminoimidazolecarboxamide formyltransferase / IMP cyclohydrolase: purH (ABC1034).
  Folate => Tetrahydrofolate. Tetrahydrofolate + 2 NAD+ <=> Folate + 2 NADH + 2 H+ (R00937, EC 1.5.1.3). Catalysed by dihydrofolate reductase: dfrA.
  Folate => Tetrahydrofolate. Tetrahydrofolate + 2 NADP+ <=> Folate + 2 NADPH + 2 H+ (R00940, EC 1.5.1.3). Catalysed by dihydrofolate reductase: dfrA.
  Folate <=> Dihydrofolate. Dihydrofolate + NAD+ <=> Folate + NADH + H+ (R02235, EC 1.5.1.3). Catalysed by dihydrofolate reductase: dfrA.
  Folate <=> Dihydrofolate. Dihydrofolate + NADP+ <=> Folate + NADPH + H+ (R02236, EC 1.5.1.3). Catalysed by dihydrofolate reductase: dfrA.

## Other genes on the map
  gcvPA (ABC2494): glycine dehydrogenase [decarboxylating] subunit 1 [K00282; EC 1.4.4.2]
  gcvPB (ABC2493): glycine dehydrogenase [decarboxylating] subunit 2 [K00283; EC 1.4.4.2]
  pdhD (ABC2417): pyruvate dehydrogenase E3 component [K00382; EC 1.8.1.4]
  lpd (ABC2452): branched-chain alpha-keto acid dehydrogenase E3 component [K00382; EC 1.8.1.4]
  acoL (ABC2787): acetoin dehydrogenase E3 component [K00382; EC 1.8.1.4]
  gcvH (ABC2986): glycine cleavage system H protein [K02437]

## Compounds on the reference map, across all species
Tetrahydrofolate; 5,10-Methylenetetrahydrofolate; 10-Formyltetrahydrofolate; Dihydrofolate; 5-Methyltetrahydrofolate; 5,10-Methenyltetrahydrofolate; Folate; 5-Formiminotetrahydrofolate; Folinic acid

## Modules complete in this genome
  Tetrahydrofolate biosynthesis, GTP => THF (M00126)
  Betaine biosynthesis, choline => betaine (M00555)
  Glycine cleavage system (M00621)

## Related pathways
  Folate biosynthesis
